Protein biosynthesis > mRNA quality control
Calamus simplicifolius, MapMan bin assignment (PLAZA 5.0)

Identifier: 17.3
Parent bin: Protein biosynthesis
Child terms with annotated genes: Protein biosynthesis > mRNA quality control > Exon Junction complex (EJC) (22); Protein biosynthesis > mRNA quality control > NMD Nonsense-Mediated Decay (25); Protein biosynthesis > mRNA quality control > NGD No-Go Decay (6)

Protein biosynthesis > mRNA quality control > Exon Junction complex (EJC) (22):
CALSI_Maker00023540, CALSI_Maker00026073, CALSI_Maker00026466, CALSI_Maker00010343, CALSI_Maker00038116, CALSI_Maker00004010, CALSI_Maker00028118, CALSI_Maker00011559, CALSI_Maker00033836, CALSI_Maker00023808, CALSI_Maker00014862, CALSI_Maker00040054, CALSI_Maker00002259, CALSI_Maker00049968, CALSI_Maker00003343, CALSI_Maker00031595, CALSI_Maker00003219, CALSI_Maker00042024, CALSI_Maker00020166, CALSI_Maker00001227, CALSI_Maker00019394, CALSI_Maker00012862

Protein biosynthesis > mRNA quality control > NMD Nonsense-Mediated Decay (25):
CALSI_Maker00009112, CALSI_Maker00012340, CALSI_Maker00038046, CALSI_Maker00038848, CALSI_Maker00019736, CALSI_Maker00043516, CALSI_Maker00048319, CALSI_Maker00037940, CALSI_Maker00036563, CALSI_Maker00035176, CALSI_Maker00046635, CALSI_Maker00011329, CALSI_Maker00033379, CALSI_Maker00023803, CALSI_Maker00010777, CALSI_Maker00035170, CALSI_Maker00049588, CALSI_Maker00005099, CALSI_Maker00036547, CALSI_Maker00048324, CALSI_Maker00042881, CALSI_Maker00023545, CALSI_Maker00025906, CALSI_Maker00022747, CALSI_Maker00019390

Protein biosynthesis > mRNA quality control > NGD No-Go Decay (6):
CALSI_Maker00001350, CALSI_Maker00004380, CALSI_Maker00005789, CALSI_Maker00015336, CALSI_Maker00048728, CALSI_Maker00050928
